Xylan biosynthesis

Organism: Brassica napus
Source: Plant Reactome R-BNA-5654909; GO: xylan biosynthetic process (GO:0045492)

Inferred computationally, by protein orthology, from the curated rice pathway; names of forms and residue numbers follow that pathway's proteins.

Parent pathway: Carbohydrate metabolism

Steps (the source gives no order; links and order are inferred where one step's product is used by another):

1. (1->4)-beta-D-xylan [Golgi lumen]->(1->4)-beta-D-xylan (n+1) [Golgi lumen]
Equation: (1->4)-beta-D-xylan + UDP-Xyl → (1->4)-beta-D-xylan (n+1) + UDP
Location: Golgi lumen
Enzyme or catalyst: glycotransferase family GT43, 1,4-beta-D-xylan synthase activity (EC 2.4.2.24)
Where:
  UDP-Xyl = UDP-alpha-D-xylose(2-)
  (1->4)-beta-D-xylan (n+1) = (1->4)-beta-D-xylan
  glycotransferase family GT43 = any of Homologues of Glycosyltranferase family GT43 OsGT43H (LOC_Os04 g01280), Homologues of glycosyltranferase family GT43 OsGT43J, Homologues of glycosyltransferase family GT43 OsGT43A (LOC_Os05 g03174)
  Homologues of Glycosyltranferase family GT43 OsGT43H (LOC_Os04 g01280) = any of LOC125574986, LOC106389586, LOC106358029, LOC106425449, GSBRNA2T00152047001
  Homologues of glycosyltranferase family GT43 OsGT43J = any of GSBRNA2T00120972001, GSBRNA2T00062800001
  Homologues of glycosyltransferase family GT43 OsGT43A (LOC_Os05 g03174) = any of GSBRNA2T00152617001, GSBRNA2T00117004001
Followed by: step 2

2. (1->4)-beta-D-xylan (n+1) [Golgi lumen]->glucuronoxylan [Golgi lumen]
Equation: (1->4)-beta-D-xylan (n+1) + UDP-GlcA → glucuronoxylan + UDP
Location: Golgi lumen
Enzyme or catalyst: Homologues of GUX2 like (LOC_Os03g08600), glucuronoxylan glucuronosyltransferase activity
Where:
  UDP-GlcA = UDP-alpha-D-glucuronate(3-)
  Homologues of GUX2 like (LOC_Os03g08600) = any of LOC106443746, LOC106361102, LOC106368741, GSBRNA2T00040037001

Participating genes (13): GSBRNA2T00040037001, GSBRNA2T00062800001, GSBRNA2T00117004001, GSBRNA2T00120972001, GSBRNA2T00152047001, GSBRNA2T00152617001, LOC106358029, LOC106361102, LOC106368741, LOC106389586, LOC106425449, LOC106443746, LOC125574986